Organism: Acidothermus cellulolyticus 11B. Proteins placed by automatic annotation (unreviewed entries).

Other members. Genes: Acel_1697 (A0LVK9)

Pathway: hopanoid biosynthesis (secondary metabolite biosynthesis) in Acidothermus cellulolyticus 11B.
